# beta-Alanine metabolism - Salisediminibacterium beveridgei
KEGG pathway bbev00410
Organism: Salisediminibacterium beveridgei (Prokaryotes > Bacteria > Bacilli > Salisediminibacterium)
Genes are placed on KEGG's reference pathway by orthology. The organism may not use every step.
Class: Metabolism > Metabolism of other amino acids

Reactions
- Propanoyl-CoA <=> Propenoyl-CoA. Electron-transferring flavoprotein + Propanoyl-CoA <=> Reduced electron-transferring flavoprotein + Propenoyl-CoA (R04432, EC 1.3.8.1). Catalysed by butyryl-CoA dehydrogenase: acdA (BBEV_0153).
- 3-Oxopropanoate => Acetyl-CoA. 3-Oxopropanoate + CoA + NAD+ <=> Acetyl-CoA + CO2 + NADH + H+ (R00705, EC 1.2.1.18, 1.2.1.27). Catalysed by malonate-semialdehyde dehydrogenase (acetylating) / methylmalonate-semialdehyde dehydrogenase: iolA (BBEV_3204).
- 3-Oxopropanoate => Acetyl-CoA. 3-Oxopropanoate + CoA + NADP+ <=> Acetyl-CoA + CO2 + NADPH + H+ (R00706, EC 1.2.1.18). Catalysed by malonate-semialdehyde dehydrogenase (acetylating) / methylmalonate-semialdehyde dehydrogenase: iolA.
- beta-Alanine => Pantothenate. ATP + (R)-Pantoate + beta-Alanine <=> AMP + Diphosphate + Pantothenate (R02473, EC 6.3.2.1). Catalysed by pantoate--beta-alanine ligase: panC (BBEV_1472).
- L-Aspartate => beta-Alanine. L-Aspartate <=> beta-Alanine + CO2 (R00489, EC 4.1.1.11). Catalysed by aspartate 1-decarboxylase: panD (BBEV_1473).
- 3-Aminopropanal => beta-Alanine. 3-Aminopropanal + NAD+ + H2O <=> beta-Alanine + NADH + H+ (R00904, EC 1.2.1.3). Catalysed by aldehyde dehydrogenase (NAD+): BBEV_2357.
- 4-Aminobutyraldehyde => 4-Aminobutanoate. 4-Aminobutyraldehyde + NAD+ + H2O <=> 4-Aminobutanoate + NADH + H+ (R02549, EC 1.2.1.3). Catalysed by aldehyde dehydrogenase (NAD+): BBEV_2357.
